# Coenzyme metabolism > prenylquinone biosynthesis > plastoquinone biosynthesis > homogentisate solanesyltransferase (HST)

Organism: Oryza sativa Kitaake
Source: MapMan bin assignment (PLAZA 5.0)

Genes assigned to this bin (1):
- OsKitaake07g202500

Identifier: 7.8.4.1
Parent bin: Coenzyme metabolism > prenylquinone biosynthesis > plastoquinone biosynthesis
